L-proline degradation into L-glutamate in Streptomyces populi

Class: Amino-acid degradation. Proteins placed by automatic annotation (unreviewed entries).

Sub-pathway: L-glutamate from L-proline
Step 1 of 2: proline dehydrogenase (EC 1.5.5.2). Genes: CW362_17815 (A0A2I0SP10)
  L-proline + a quinone = (S)-1-pyrroline-5-carboxylate + a quinol + H(+) [RHEA:23784]
Step 2 of 2: L-glutamate gamma-semialdehyde dehydrogenase (EC 1.2.1.88). Genes: pruA (CW362_17810, A0A2I0SNX9)
  L-glutamate 5-semialdehyde + NAD(+) + H2O = L-glutamate + NADH + 2 H(+) [RHEA:30235]
